D-Amino acid metabolism - Vitreoscilla filiformis
KEGG pathway vff00470
Organism: Vitreoscilla filiformis (Prokaryotes > Bacteria > Betaproteobacteria > Vitreoscilla)
Derived from the reference map by orthology, which does not show that the pathway is active here.
Class: Metabolism > Metabolism of other amino acids

Reactions
* D-Ornithine <=> 5-Amino-2-oxopentanoic acid. D-Ornithine + 2-Oxo acid <=> 5-Amino-2-oxopentanoic acid + D-Amino acid (R02459, EC 2.6.1.21). Catalysed by D-alanine transaminase: VITFI_CDS1022.
* D-Arginine <=> 5-Guanidino-2-oxopentanoate. D-Arginine + 2-Oxo acid <=> 5-Guanidino-2-oxopentanoate + D-Amino acid (R02924, EC 2.6.1.21). Catalysed by D-alanine transaminase: VITFI_CDS1022.
* L-Alanine <=> D-Alanine (R00401, EC 5.1.1.1). Catalysed by alanine racemase: VITFI_CDS1215.
* D-Alanine <=> Pyruvate. D-Alanine + 2-Oxoglutarate <=> Pyruvate + D-Glutamate (R01148, EC 2.6.1.21). Catalysed by D-alanine transaminase: VITFI_CDS1022.
* D-Alanine => D-Alanyl-D-alanine. ATP + 2 D-Alanine <=> ADP + Orthophosphate + D-Alanyl-D-alanine (R01150, EC 6.3.2.4). Catalysed by D-alanine-D-alanine ligase: VITFI_CDS0509.
* D-Alanine <=> Pyruvate. D-Amino acid + Pyruvate <=> 2-Oxo acid + D-Alanine (R01344, EC 2.6.1.21). Catalysed by D-alanine transaminase: VITFI_CDS1022.
* D-Glutamine => D-Glutamate. D-Glutamine + H2O <=> D-Glutamate + Ammonia (R01579, EC 3.5.1.38). Catalysed by glutamin-(asparagin-)ase: VITFI_CDS3260.
* D-Glutamate => UDP-N-acetylmuramoyl-L-alanyl-D-glutamate. ATP + UDP-N-acetylmuramoyl-L-alanine + D-Glutamate <=> ADP + Orthophosphate + UDP-N-acetylmuramoyl-L-alanyl-D-glutamate (R02783, EC 6.3.2.9). Catalysed by UDP-N-acetylmuramoylalanine--D-glutamate ligase: VITFI_CDS0513.
* L-Glutamate <=> D-Glutamate (R00260, EC 5.1.1.3). Catalysed by glutamate racemase: VITFI_CDS2423.
* D-Phenylalanine => Phenylpyruvate. D-Phenylalanine + H2O + Quinone <=> Phenylpyruvate + Ammonia + Hydroquinone (R01374, EC 1.4.5.1). Catalysed by D-amino-acid dehydrogenase: VITFI_CDS0832.
* D-Phenylalanine <=> Phenylpyruvate. D-Phenylalanine + 2-Oxoglutarate <=> Phenylpyruvate + D-Glutamate (R01582, EC 2.6.1.21). Catalysed by D-alanine transaminase: VITFI_CDS1022.
* LL-2,6-Diaminoheptanedioate <=> meso-2,6-Diaminoheptanedioate (R02735, EC 5.1.1.7). Catalysed by diaminopimelate epimerase: VITFI_CDS0830.
* meso-2,6-Diaminoheptanedioate => L-Lysine. meso-2,6-Diaminoheptanedioate <=> L-Lysine + CO2 (R00451, EC 4.1.1.20). Catalysed by diaminopimelate decarboxylase: VITFI_CDS2587.
* D-Lysine => 6-Amino-2-oxohexanoate. D-Lysine + 2-Oxo acid <=> 6-Amino-2-oxohexanoate + D-Amino acid (R02851, EC 2.6.1.21). Catalysed by D-alanine transaminase: VITFI_CDS1022.
